Mannose type O-glycan biosynthesis - Verticillium alfalfae
KEGG pathway val00515
Organism: Verticillium alfalfae (Eukaryotes > Fungi > Ascomycetes > Sordariomycetes)
Projected from a reference pathway through KEGG orthologs, so not all of it need apply to this organism.
Class: Metabolism > Glycan biosynthesis and metabolism

Biosynthesis of mammalian O-mannosyl glycans is initiated by the transfer of mannose from mannose-P-Dol to serine or threonine residue, followed by extensions with N-acetylglucosamine (GlcNAc) and galactose (Gal) to generate core M1, M2 and M3 glycans. Core M1 and M2 glycans can then be further attached by fucose residues, sialic acid terminals and sulfatded glucuroinc acid terminals. Core M3 glycan is involved in the synthesis of alpha-dystroglycan, a heavily glycosylated protein found in muscle and brain tissues. Core M3 glycan contains a tandem repeat of ribitol 5-phosphate (Rbo5P) and -alpha3-GlcA-beta3-Xyl- repeating structures. Defects of genes encoding core glycans and modified core M3 glycans are associated with various congenital diseases, such as muscular dystrophies caused by reduced O-mannosylation of alpha-dystroglycan in skeletal muscles.

Reactions:
Dolichyl phosphate D-mannose + [Protein]-L-serine => (Man)1 (Ser/Thr)1. Dolichyl phosphate D-mannose + [Protein]-L-serine <=> Dolichyl phosphate + G13027 (R07620, EC 2.4.1.109). Catalysed by dolichyl-phosphate-mannose-protein mannosyltransferase: VDBG_01934, VDBG_03018, VDBG_05989.
